Organism: Halorubrum aidingense JCM 13560. Proteins placed by automatic annotation (unreviewed entries).

Sub-pathway: AMP from IMP
Step 1 of 2: adenylosuccinate synthase (EC 6.3.4.4). Genes: purA (C461_05899, M0PFE7)
  IMP + L-aspartate + GTP = N(6)-(1,2-dicarboxyethyl)-AMP + GDP + phosphate + 2 H(+) [RHEA:15753]

Pathway: AMP biosynthesis via de novo pathway (purine metabolism) in Halorubrum aidingense JCM 13560.
